L-proline biosynthesis in Streptococcus oralis subsp. dentisani

Class: Amino-acid biosynthesis. Proteins placed by automatic annotation (unreviewed entries).

Sub-pathway: L-glutamate 5-semialdehyde from L-glutamate
Step 1 of 2: glutamate 5-kinase (EC 2.7.2.11). Genes: proB (CYK16_10300, A0A2I1UBK6)
  L-glutamate + ATP = L-glutamyl 5-phosphate + ADP [RHEA:14877]
Step 2 of 2: glutamate-5-semialdehyde dehydrogenase (EC 1.2.1.41). Genes: proA (CYK16_10305, A0A2I1UBL1)
  L-glutamate 5-semialdehyde + phosphate + NADP(+) = L-glutamyl 5-phosphate + NADPH + H(+) [RHEA:19541]

Sub-pathway: L-proline from L-glutamate 5-semialdehyde
Step 1 of 1: pyrroline-5-carboxylate reductase (EC 1.5.1.2). Genes: proC (CYK16_10310, A0A2I1UBJ6)
  L-proline + NADP(+) = (S)-1-pyrroline-5-carboxylate + NADPH + 2 H(+) [RHEA:14109]
  L-proline + NAD(+) = (S)-1-pyrroline-5-carboxylate + NADH + 2 H(+) [RHEA:14105]
